Organism: Sediminibacillus halophilus. Proteins placed by automatic annotation (unreviewed entries).

Sub-pathway: chorismate from D-erythrose 4-phosphate and phosphoenolpyruvate
Step 2 of 7: 3-dehydroquinate synthase (EC 4.2.3.4). Genes: aroB (SAMN05216244_0328, A0A1G9LXF8)
  7-phospho-2-dehydro-3-deoxy-D-arabino-heptonate = 3-dehydroquinate + phosphate [RHEA:21968]
Step 3 of 7: 3-dehydroquinate dehydratase (EC 4.2.1.10). Genes: aroQ (SAMN05216244_0160, A0A1G9LKF9)
  3-dehydroquinate = 3-dehydroshikimate + H2O [RHEA:21096]
Step 4 of 7: shikimate dehydrogenase (NADP(+)) (EC 1.1.1.25). Genes: aroE (SAMN05216244_3982, A0A1G9XVC3)
  shikimate + NADP(+) = 3-dehydroshikimate + NADPH + H(+) [RHEA:17737]
Step 5 of 7: shikimate kinase (EC 2.7.1.71). Genes: aroK (SAMN05216244_4130, A0A1G9YE83)
  shikimate + ATP = 3-phosphoshikimate + ADP + H(+) [RHEA:13121]
Step 6 of 7: 3-phosphoshikimate 1-carboxyvinyltransferase (EC 2.5.1.19). Genes: aroA (SAMN05216244_0332, A0A1G9LXK2)
  3-phosphoshikimate + phosphoenolpyruvate = 5-O-(1-carboxyvinyl)-3-phosphoshikimate + phosphate [RHEA:21256]
Step 7 of 7: chorismate synthase (EC 4.2.3.5). Genes: aroC (SAMN05216244_0327, A0A1G9LWL7)
  5-O-(1-carboxyvinyl)-3-phosphoshikimate = chorismate + phosphate [RHEA:21020]

Pathway: chorismate biosynthesis (metabolic intermediate biosynthesis) in Sediminibacillus halophilus.
